# Ribosome biogenesis in eukaryotes - Microbacterium esteraromaticum
KEGG pathway mest03008
Organism: Microbacterium esteraromaticum (Prokaryotes > Bacteria > Actinomycetota > Microbacterium)
The steps and any description are KEGG's general ones. This genome's genes are matched to them by orthology.
Class: Genetic Information Processing > Translation

Ribosomes are the cellular factories responsible for making proteins. In eukaryotes, ribosome biogenesis involves the production and correct assembly of four rRNAs and about 80 ribosomal proteins. It requires hundreds of factors not present in the mature particle. In the absence of these proteins, ribosome biogenesis is stalled and cell growth is terminated even under optimal growth conditions. The primary pre-rRNA transcript is assembled into the 90S pre-ribosome, which contains both 40S and 60S assembly factors. Within this complex, the pre-rRNA is cleaved. pre-60S ribosomes are subjected to several sequential processing steps in the nucleoplasm involving numerous assembly intermediates before it is exported to the cytoplasm and matured into the 60S ribosomal subunit. The pre-40S ribosome is matured to the small ribosomal subunit in the cytoplasm by cleavage.

## Genes
- rnc (PTQ19_06580): ribonuclease III [K03685; EC 3.1.26.3]
- orn (PTQ19_06965): oligoribonuclease [K13288; EC 3.1.-.-]
